Gluconeogenesis in Pelecanus crispus

Class: Carbohydrate biosynthesis. Proteins placed by automatic annotation (unreviewed entries).

Member: phosphoenolpyruvate carboxykinase (GTP) (EC 4.1.1.32). Genes: N334_03588 (A0A091TV36)
  oxaloacetate + GTP = phosphoenolpyruvate + GDP + CO2 [RHEA:10388]
  L-seryl-[protein] + GTP = O-phospho-L-seryl-[protein] + GDP + H(+) [RHEA:64020]
Member: fructose-bisphosphatase (EC 3.1.3.11). Genes: N334_12002 (A0A091T0K1)
  beta-D-fructose 1,6-bisphosphate + H2O = beta-D-fructose 6-phosphate + phosphate [RHEA:11064]
Member: triose-phosphate isomerase (EC 5.3.1.1); methylglyoxal synthase (EC 4.2.3.3). Genes: N334_08665 (A0A091SSG0)
  D-glyceraldehyde 3-phosphate = dihydroxyacetone phosphate [RHEA:18585]
  dihydroxyacetone phosphate = methylglyoxal + phosphate [RHEA:17937]
